5-phospho-alpha-D-ribose 1-diphosphate biosynthesis in Liquorilactobacillus aquaticus DSM 21051

Class: Metabolic intermediate biosynthesis. Proteins placed by automatic annotation (unreviewed entries).

Sub-pathway: 5-phospho-alpha-D-ribose 1-diphosphate from D-ribose 5-phosphate (route I)
Step 1 of 1: ribose-phosphate diphosphokinase (EC 2.7.6.1). Genes: prs (FC19_GL001849, A0A0R2CUT1), prs (FC19_GL000995, A0A0R2D6F6)
  D-ribose 5-phosphate + ATP = 5-phospho-alpha-D-ribose 1-diphosphate + AMP + H(+) [RHEA:15609]
